Predicted complex KDM3B-TH
Organism: Homo sapiens
Complex Portal accession: CPX-21440

Components:
1. TH (Tyrosine 3-monooxygenase, UniProt P07101)
2. KDM3B (Lysine-specific demethylase 3B, UniProt Q7LBC6)

hu.MAP: huMAP3_00812.1
Evidence: machine learning method evidence used in automatic assertion (ECO:0008004)